EMBL GEMs Sorangium cellulosum So ce56 So ce 56: TCA cycle
Organism: Sorangium cellulosum So ce56 So ce 56
3 reactions and 4 genes.
The model file names no subsystems; reactions are grouped by the subsystem or pathway that their identifiers have in BiGG, VMH, KEGG or MetaCyc, so a group may be only a fragment of its pathway.

1. Pyruvate carboxylase, EC 6.4.1.1
   ATP + Bicarbonate + Pyruvate => ADP + H+ + Oxaloacetate + Phosphate  (cytosol)
   Genes: WP_012236329.1 or WP_012241347.1

2. Pyruvate dehydrogenase (dihydrolipoamide dehydrogenase) reversible, EC 1.8.1.4
   Nicotinamide adenine dinucleotide + Dihydrolipoamide => H+ + Nicotinamide adenine dinucleotide - reduced + Lipoamide  (cytosol)
   Genes: WP_012234956.1

3. Oxoglutarate dehydrogenase (lipoamide), EC 1.2.4.2
   2-Oxoglutarate + H+ + Lipoamide <=> CO2 + S Succinyldihydrolipoamide  (cytosol)
   Genes: WP_012238298.1